2-deoxy-D-ribose 1-phosphate degradation in Caenorhabditis remanei

Class: Carbohydrate degradation. Proteins placed by automatic annotation (unreviewed entries).

Sub-pathway: D-glyceraldehyde 3-phosphate and acetaldehyde from 2-deoxy-alpha-D-ribose 1-phosphate
Step 2 of 2: deoxyribose-phosphate aldolase (EC 4.1.2.4). Genes: CRE_11766 (E3M4K1), FL82_11935 (A0A260YRN9)
  2-deoxy-D-ribose 5-phosphate = D-glyceraldehyde 3-phosphate + acetaldehyde [RHEA:12821]
